Sucrose biosynthesis in Aegilops tauschii subsp. strangulata

Class: Glycan biosynthesis. Proteins placed by automatic annotation (unreviewed entries).

Sub-pathway: sucrose from D-fructose 6-phosphate and UDP-alpha-D-glucose
Step 1 of 2: sucrose-phosphate synthase (EC 2.4.1.14). Genes: LOC109738481 (A0A453DPR7), AET3Gv20028500 (A0A453DPW9), LOC109780714 (A0A453GB83), LOC109762784 (A0A453HGK0), LOC109780026 (A0A453NGT5), AET7Gv21266800 (A0A453T6T8)
  beta-D-fructose 6-phosphate + UDP-alpha-D-glucose = sucrose 6(F)-phosphate + UDP + H(+) [RHEA:22172]
Step 2 of 2: sucrose-phosphate phosphatase (EC 3.1.3.24). Genes: LOC109762595 (A0A452XYL5), AET1Gv20220800 (A0A452XYM2), LOC109757507 (A0A453JE54)
  sucrose 6(F)-phosphate + H2O = sucrose + phosphate [RHEA:19289]
